EMBL GEMs Salinarimonas rosea DSM 21201: Exchange and demand reactions
Organism: Salinarimonas rosea DSM 21201
160 reactions.

Boundary reactions, extracellular space, both ways: (S)-Propane-1,2-diol; D-Glucose; H2O; 2',3'-Cyclic AMP; 2',3'-Cyclic CMP; 2',3'-Cyclic GMP; 2',3'-Cyclic UMP; H+; Bicarbonate; 2-Phosphoglycolate; L-Leucine; 3'-AMP; 3'-cmp; 3'-GMP; 3'-UMP; 4-Aminobenzoate; 4-Hydroxybenzaldehyde; L-Alanine; Chloride; Dextrin; L-Arabinose; 4-Aminobutanoate; Acetaldehyde; Acetate; Choline; Phosphate; Adenosine; Ammonium; Acetamide; D-Alanine; Glycine; L-Threonine; L-Arginine; Maltose; D Arabinose; Fe3+; L-Lysine; Ornithine; L-Aspartate; Arsenite; Arsenate; Potassium; L-Proline; Methanol; R R 2 3 Butanediol; Butanesulfonate; Butyrate (n-C4:0); Benzaldehyde; Calcium; Choline sulfate; Citrate; Magnesium; Mn2+; Co2+; Zinc; Succinate; CO2; Cu2+; O2; L-Glutamate; Cytidine; Diacetyl; Decanoate (n-C10:0); Dodecanoate (n-C12:0); D-Lactate; Deoxyribose; 1-deoxy-D-xylulose; D-Galacturonate; Hexadecanoate (n-C16:0); Hexadecenoate (n-C16:1); Octadecanoate (n-C18:0); Octadecenoate (n-C18:1); Tetradecanoate (n-C14:0); Ethanolamine; Ethanesulfonate; Ethanol; H2; Fe2+; Enterochelin; Fe-enterobactin; D-Fructose; Fumarate; Sn-Glycero-3-phosphocholine; D-Galactonate; D-Galactarate; D-Gluconate; D-Glucuronate; Glycerol 3-phosphate; Glycine betaine; Glycerol 2-phosphate; Glycerol; Guanosine; Guanine; Hydrogen sulfide; L-Histidine; 4-Hydroxyphenylacetate; Hypoxanthine; Hexanoate (n-C6:0); Taurine; Isobutyrate; L-Isoleucine; Isethionic acid; KDO(2)-lipid IV(A); Lactose; D-Malate; Maltoheptaose; Two linked disacharide pentapeptide murein units (uncrosslinked, middle of chain); Two disacharide linked murein units, pentapeptide crosslinked tetrapeptide (A2pm->D-ala) (middle of chain); Three disacharide linked murein units (pentapeptide crosslinked tetrapeptide (A2pm->D-ala) tetrapeptide corsslinked tetrapeptide (A2pm->D-ala)) (middle of chain); Two disacharide linked murein units, tetrapeptide corsslinked tetrapeptide (A2pm->D-ala) (middle of chain); Three disacharide linked murein units (tetrapeptide crosslinked tetrapeptide (A2pm->D-ala) & tetrapeptide corsslinked tetrapeptide (A2pm->D-ala)) (middle of chain); Two linked disacharide pentapeptide and tetrapeptide murein units (uncrosslinked, middle of chain); Two linked disacharide tetrapeptide murein units (uncrosslinked, middle of chain); Two linked disacharide tetrapeptide and tripeptide murein units (uncrosslinked, middle of chain); Two linked disacharide pentapeptide and tripeptide murein units (uncrosslinked, middle of chain); Melibiose; L-Methionine; Molybdate; Methanesulfonate; NMN; Nitrite; Nitrate; Uridine; Undecaprenyl diphosphate galactose-rhamnose-mannose-abequose-acetyl; Octanoate (n-C8:0); Phenylacetaldehyde; Phenylacetic acid; Propionate (n-C3:0); Phenylpropanoate; L-Prolinylglycine; Putrescine; Pyruvate; Sulfate; L-Valine; Raffinose; Ribitol; Spermidine; Urea; D-Ribose; Salmochelin-S4-Fe-III; Salmochelin-S4; D-Sorbitol; Sulfite; Sulfur; D-tartrate; L-tartrate; Thiamin; Toluene; Trehalose; Thiosulfate.
Boundary reactions, extracellular space, both ways: Tetradecenoate (n-C14:1); Vanillin; Vanillate; D-Xylose.
Boundary reactions, cytosol, leaves the system: 2-Octaprenyl-6-hydroxyphenol; 5'-deoxyribose; Bis-molybdopterin guanine dinucleotide; Heme O; Lipoate (protein bound); Siroheme.